A KEGG organism pathway
Organism: Pyrobaculum sp. WP30 (Prokaryotes > Archaea > Thermoproteota > Pyrobaculum)
Genes are placed on KEGG's reference pathway by orthology. The organism may not use every step.

[Reaction sequence 1 (genes listed for only part of it)]
1. Glycine => L-Serine. 5,10-Methylenetetrahydrofolate + Glycine + H2O <=> Tetrahydrofolate + L-Serine (R00945, EC 2.1.2.1). Catalysed by glycine hydroxymethyltransferase: PYWP30_00050.
2. L-Serine => Hydroxypyruvate. Reaction R00588. No gene is listed for this step.
3. Hydroxypyruvate => D-Glycerate. Reaction R01388. No gene is listed for this step.
4. D-Glycerate => 2-Phospho-D-glycerate. D-Glycerate + ATP <=> 2-Phospho-D-glycerate + ADP (R08572, EC 2.7.1.165). Catalysed by glycerate 2-kinase: PYWP30_00475.
5. 2-Phospho-D-glycerate <=> Phosphoenolpyruvate. 2-Phospho-D-glycerate <=> Phosphoenolpyruvate + H2O (R00658, EC 4.2.1.11). Catalysed by enolase 1/2/3: PYWP30_00059.
6. Phosphoenolpyruvate => Oxaloacetate. Orthophosphate + Oxaloacetate <=> H2O + Phosphoenolpyruvate + CO2 (R00345, EC 4.1.1.31). Catalysed by phosphoenolpyruvate carboxylase: PYWP30_00445.
7. Oxaloacetate => (S)-Malate. (S)-Malate + NAD+ <=> Oxaloacetate + NADH + H+ (R00342, EC 1.1.1.37). Catalysed by malate dehydrogenase: PYWP30_01600.
8. (S)-Malate => L-Malyl-CoA. Reaction R01256. No gene is listed for this step.
9. L-Malyl-CoA => Glyoxylate. Reaction R00473. No gene is listed for this step.
10. Glyoxylate => Glycine. Reaction R00588. No gene is listed for this step.

[Reaction sequence 2 (genes listed for only part of it)]
1. 3-Phospho-D-glycerate => 3-Phosphonooxypyruvate. 3-Phospho-D-glycerate + NAD+ <=> 3-Phosphonooxypyruvate + NADH + H+ (R01513, EC 1.1.1.95). Catalysed by D-3-phosphoglycerate dehydrogenase / 2-oxoglutarate reductase: PYWP30_01651.
2. 3-Phosphonooxypyruvate => O-Phospho-L-serine. Reaction R04173. No gene is listed for this step.
3. O-Phospho-L-serine => L-Serine. O-Phospho-L-serine + H2O <=> L-Serine + Orthophosphate (R00582, EC 3.1.3.3). Catalysed by phosphoserine phosphatase: PYWP30_01367.

[Further reactions]
Acetate <=> Acetyl-CoA. ATP + Acetate + CoA <=> AMP + Diphosphate + Acetyl-CoA (R00235, EC 6.2.1.1). Catalysed by acetyl-CoA synthetase: PYWP30_01934, PYWP30_01983.
(2R)-3-Sulfolactate => 3-Sulfopyruvate. (2R)-3-Sulfolactate + NAD+ <=> 3-Sulfopyruvate + NADH + H+ (R07136, EC 1.1.1.37). Catalysed by malate dehydrogenase: PYWP30_01600.
Glycerone phosphate <=> D-Fructose 1,6-bisphosphate. D-Fructose 1,6-bisphosphate <=> Glycerone phosphate + D-Glyceraldehyde 3-phosphate (R01068, EC 4.1.2.13). Catalysed by fructose 1,6-bisphosphate aldolase/phosphatase: PYWP30_00144.
D-Fructose 1,6-bisphosphate => D-Fructose 6-phosphate. D-Fructose 1,6-bisphosphate + H2O <=> D-Fructose 6-phosphate + Orthophosphate (R00762, EC 3.1.3.11). Catalysed by fructose 1,6-bisphosphate aldolase/phosphatase: PYWP30_00144.
D-Ribulose 5-phosphate + Formaldehyde <=> D-arabino-Hex-3-ulose 6-phosphate (R05338, EC 4.1.2.43). Catalysed by 3-hexulose-6-phosphate synthase: PYWP30_00751.
D-arabino-Hex-3-ulose 6-phosphate <=> D-Fructose 6-phosphate (R05339, EC 5.3.1.27). Catalysed by 6-phospho-3-hexuloisomerase: PYWP30_00629.
L-Serine => 5,10-Methylenetetrahydromethanopterin. L-Serine + 5,6,7,8-Tetrahydromethanopterin <=> 5,10-Methylenetetrahydromethanopterin + Glycine + H2O (R09099, EC 2.1.2.1). Catalysed by glycine hydroxymethyltransferase: PYWP30_00050.
2-Phospho-D-glycerate <=> 3-Phospho-D-glycerate (R01518, EC 5.4.2.12). Catalysed by 2,3-bisphosphoglycerate-independent phosphoglycerate mutase: PYWP30_01567.
Formate => CO2. Formate + NAD+ <=> H+ + CO2 + NADH (R00519, EC 1.17.1.9). Catalysed by formate dehydrogenase subunit gamma: PYWP30_00503.
Acetyl-CoA => Pyruvate. 2 Reduced ferredoxin + Acetyl-CoA + CO2 + 2 H+ <=> 2 Oxidized ferredoxin + Pyruvate + CoA (R01196, EC 1.2.7.1). Catalysed by pyruvate ferredoxin oxidoreductase alpha subunit: PYWP30_00203, PYWP30_01684, PYWP30_01917; pyruvate ferredoxin oxidoreductase beta subunit: PYWP30_00204, PYWP30_01685, PYWP30_01916; pyruvate ferredoxin oxidoreductase delta subunit: PYWP30_00202, PYWP30_01683; pyruvate ferredoxin oxidoreductase gamma subunit: PYWP30_00201, PYWP30_01682, PYWP30_01918.
Pyruvate => Phosphoenolpyruvate. ATP + Pyruvate + H2O <=> AMP + Phosphoenolpyruvate + Orthophosphate (R00199, EC 2.7.9.2). Catalysed by pyruvate, water dikinase: PYWP30_01255.

The pathway described above: Methane metabolism - Pyrobaculum sp. WP30
KEGG pathway pyw00680
Class: Metabolism > Energy metabolism
